Organism: Selaginella moellendorffii
Source: MapMan bin assignment (PLAZA 5.0)

Genes assigned to this bin (1):
- SMO351G0206

MapMan bin: RNA biosynthesis > RNA polymerase I-dependent transcription > transcription initiation factor (BRP1)
Identifier: 15.2.2
Parent bin: RNA biosynthesis > RNA polymerase I-dependent transcription
